# Amino acid metabolism > biosynthesis > glutamate family > glutamate-derived amino acids > arginine > ornithine carbamoyltransferase

Organism: Actinidia chinensis
Source: MapMan bin assignment (PLAZA 5.0)

Genes assigned to this bin (1):
- Actinidia29814

Identifier: 4.1.1.1.2.2
Parent bin: Amino acid metabolism > biosynthesis > glutamate family > glutamate-derived amino acids > arginine
